Pathway: DNA replication - Bacillus siamensis
KEGG pathway bsia03030
Organism: Bacillus siamensis (Prokaryotes > Bacteria > Bacilli > Bacillus)
The steps and any description are KEGG's general ones. This genome's genes are matched to them by orthology.
Class: Genetic Information Processing > Replication and repair

A complex network of interacting proteins and enzymes is required for DNA replication. Generally, DNA replication follows a multistep enzymatic pathway. At the DNA replication fork, a DNA helicase (DnaB or MCM complex) precedes the DNA synthetic machinery and unwinds the duplex parental DNA in cooperation with the SSB or RPA. On the leading strand, replication occurs continuously in a 5 to 3 direction, whereas on the lagging strand, DNA replication occurs discontinuously by synthesis and joining of short Okazaki fragments. In prokaryotes, the leading strand replication apparatus consists of a DNA polymerase (pol III core), a sliding clamp (beta), and a clamp loader (gamma delta complex). The DNA primase (DnaG) is needed to form RNA primers. Normally, during replication of the lagging-strand DNA template, an RNA primer is removed either by an RNase H or by the 5 to 3 exonuclease activity of DNA pol I, and the DNA ligase joins the Okazaki fragments. In eukaryotes, three DNA polymerases (alpha, delta, and epsilon) have been identified. DNA primase forms a permanent complex with DNA polymerase alpha. PCNA and RFC function as a clamp and a clamp loader. FEN 1 and RNase H1 remove the RNA from the Okazaki fragments and DNA ligase I joins the DNA.

Genes:
* CWD84_06310: DNA polymerase III subunit alpha [K02337; EC 2.7.7.7]
* polC (CWD84_13015): PolC-type DNA polymerase III [K03763; EC 2.7.7.7]
* CWD84_21845: DNA polymerase III subunit gamma/tau [K02343; EC 2.7.7.7]
* CWD84_21760: DNA polymerase III subunit delta' [K02341; EC 2.7.7.7]
* CWD84_09020: DNA polymerase III subunit delta [K02340; EC 2.7.7.7]
* CWD84_21970: DNA polymerase III subunit beta [K02338; EC 2.7.7.7]
* dnaB (CWD84_17660): replicative DNA helicase [K02314; EC 5.6.2.3]
* CWD84_00495: replicative DNA helicase [K02314; EC 5.6.2.3]
* CWD84_09195: DNA primase [K02316; EC 2.7.7.101]
* CWD84_02330: single-stranded DNA-binding protein [K03111]
* CWD84_00095: single-stranded DNA-binding protein [K03111]
* rnhA (CWD84_10910): ribonuclease HI [K03469; EC 3.1.26.4]
* CWD84_10920: hypothetical protein [K03469; EC 3.1.26.4]
* CWD84_13280: ribonuclease HII [K03470; EC 3.1.26.4]
* CWD84_06600: ribonuclease HIII [K03471; EC 3.1.26.4]
* CWD84_06380: DNA polymerase I [K02335; EC 2.7.7.7]
* ligA (CWD84_18510): NAD-dependent DNA ligase LigA [K01972; EC 6.5.1.2]
